Organism: Homo sapiens
Evidence: text mining, prediction, high-throughput screens or automatic expansion of pathway diagrams; not curated as such by hand

Text-mined or predicted regulation:
Transcription factors without a cited paper, each regulates transcription of [this gene product]: CEBPA, CTCF, E2F1, FOS, FOXP1, HNF4A [PAZAR, DoRothEA confidence D]; NR3C1 [ENCODE-proximal]

Target: PHYHD1
Identifier: Q5SRE7
Protein name: Phytanoyl-CoA dioxygenase domain-containing protein 1